Pathway: Purine metabolism - Cellulophaga omnivescoria
KEGG pathway comn00230
Organism: Cellulophaga omnivescoria (Prokaryotes > Bacteria > Bacteroidota > Cellulophaga)
Derived from the reference map by orthology, which does not show that the pathway is active here.
Only part of this genome's gene assignments is listed here.
Class: Metabolism > Nucleotide metabolism

[De novo purine biosynthesis, PRPP + glutamine => IMP (module M00048, complete in this genome)]
(1) 5-Phospho-alpha-D-ribose 1-diphosphate + L-Glutamine => 5-Phosphoribosylamine. 5-Phosphoribosylamine + Diphosphate + L-Glutamate <=> L-Glutamine + 5-Phospho-alpha-D-ribose 1-diphosphate + H2O (R01072, EC 2.4.2.14). Catalysed by amidophosphoribosyltransferase: PBN93_06100.
(2) 5-Phosphoribosylamine => 5'-Phosphoribosylglycinamide. ATP + 5-Phosphoribosylamine + Glycine <=> ADP + Orthophosphate + 5'-Phosphoribosylglycinamide (R04144, EC 6.3.4.13). Catalysed by phosphoribosylamine---glycine ligase: purD (PBN93_06730).
(3) 5'-Phosphoribosylglycinamide => 5'-Phosphoribosyl-N-formylglycinamide. 10-Formyltetrahydrofolate + 5'-Phosphoribosylglycinamide <=> Tetrahydrofolate + 5'-Phosphoribosyl-N-formylglycinamide (R04325, EC 2.1.2.2). Catalysed by phosphoribosylglycinamide formyltransferase 1: purN (PBN93_06115).
(4) 5'-Phosphoribosyl-N-formylglycinamide => 2-(Formamido)-N1-(5'-phosphoribosyl)acetamidine. ATP + 5'-Phosphoribosyl-N-formylglycinamide + L-Glutamine + H2O <=> ADP + Orthophosphate + 2-(Formamido)-N1-(5'-phosphoribosyl)acetamidine + L-Glutamate (R04463, EC 6.3.5.3). Catalysed by phosphoribosylformylglycinamidine synthase: purL (PBN93_12790).
(5) 2-(Formamido)-N1-(5'-phosphoribosyl)acetamidine => Aminoimidazole ribotide. Reaction R04208.
(6) Aminoimidazole ribotide => 5-Carboxyamino-1-(5-phospho-D-ribosyl)imidazole. Reaction R07404.
(7) 5-Carboxyamino-1-(5-phospho-D-ribosyl)imidazole <=> 1-(5-Phospho-D-ribosyl)-5-amino-4-imidazolecarboxylate (R07405, EC 5.4.99.18). Catalysed by 5-(carboxyamino)imidazole ribonucleotide mutase: purE (PBN93_10475).
(8) 1-(5-Phospho-D-ribosyl)-5-amino-4-imidazolecarboxylate <=> 1-(5'-Phosphoribosyl)-5-amino-4-(N-succinocarboxamide)-imidazole. Reaction R04591.
(9) 1-(5'-Phosphoribosyl)-5-amino-4-(N-succinocarboxamide)-imidazole <=> 1-(5'-Phosphoribosyl)-5-amino-4-imidazolecarboxamide. 1-(5'-Phosphoribosyl)-5-amino-4-(N-succinocarboxamide)-imidazole <=> Fumarate + 1-(5'-Phosphoribosyl)-5-amino-4-imidazolecarboxamide (R04559, EC 4.3.2.2). Catalysed by adenylosuccinate lyase: purB (PBN93_00705).
(10) 1-(5'-Phosphoribosyl)-5-amino-4-imidazolecarboxamide => 1-(5'-Phosphoribosyl)-5-formamido-4-imidazolecarboxamide. 10-Formyltetrahydrofolate + 1-(5'-Phosphoribosyl)-5-amino-4-imidazolecarboxamide <=> Tetrahydrofolate + 1-(5'-Phosphoribosyl)-5-formamido-4-imidazolecarboxamide (R04560, EC 2.1.2.3). Catalysed by phosphoribosylaminoimidazolecarboxamide formyltransferase / IMP cyclohydrolase: purH (PBN93_03855).
(11) 1-(5'-Phosphoribosyl)-5-formamido-4-imidazolecarboxamide <=> IMP. IMP + H2O <=> 1-(5'-Phosphoribosyl)-5-formamido-4-imidazolecarboxamide (R01127, EC 3.5.4.10). Catalysed by phosphoribosylaminoimidazolecarboxamide formyltransferase / IMP cyclohydrolase: purH.

[Adenine ribonucleotide biosynthesis, IMP => ADP,ATP (module M00049, complete in this genome)]
(1) IMP => N6-(1,2-Dicarboxyethyl)-AMP. GTP + IMP + L-Aspartate <=> GDP + Orthophosphate + N6-(1,2-Dicarboxyethyl)-AMP (R01135, EC 6.3.4.4). Catalysed by adenylosuccinate synthase: PBN93_01380.
(2) N6-(1,2-Dicarboxyethyl)-AMP => AMP. N6-(1,2-Dicarboxyethyl)-AMP <=> Fumarate + AMP (R01083, EC 4.3.2.2). Catalysed by adenylosuccinate lyase: purB.
(3) AMP <=> ADP. Reaction R00127 or R00333.
(4) ADP <=> ATP. Reaction R00331.

[Guanine ribonucleotide biosynthesis, IMP => GDP,GTP (module M00050, partly present)]
(1) IMP => Xanthosine 5'-phosphate. IMP + NAD+ + H2O <=> Xanthosine 5'-phosphate + NADH + H+ (R01130, EC 1.1.1.205). Catalysed by IMP dehydrogenase: guaB (PBN93_00550).
(2) Xanthosine 5'-phosphate => GMP. ATP + Xanthosine 5'-phosphate + Ammonia <=> AMP + Diphosphate + GMP (R01230, EC 6.3.5.2). Catalysed by GMP synthase (glutamine-hydrolysing): guaA (PBN93_01105). Alternatively: ATP + Xanthosine 5'-phosphate + L-Glutamine + H2O <=> AMP + Diphosphate + GMP + L-Glutamate (R01231, EC 6.3.5.2). Catalysed by GMP synthase (glutamine-hydrolysing): guaA.
(3) GMP <=> GDP. Reaction R00332.
(4) GDP <=> GTP. Reaction R00330.

[Guanine ribonucleotide degradation, GMP => Urate (module M00959, partly present)]
(1) GMP => Guanosine. GMP + H2O <=> Guanosine + Orthophosphate (R01227, EC 3.1.3.5). Catalysed by 5'/3'-nucleotidase: surE (PBN93_03900).
(2) Guanosine <=> Guanine. Guanosine + Orthophosphate <=> Guanine + alpha-D-Ribose 1-phosphate (R02147, EC 2.4.2.1). Catalysed by purine-nucleoside phosphorylase: PBN93_04015.
(3) Guanine => Xanthine. Reaction R01676.
(4) Xanthine => Urate. Reaction R02103 or R02107.

[Further reactions]
  IMP => Inosine. IMP + H2O <=> Inosine + Orthophosphate (R01126, EC 3.1.3.5). Catalysed by 5'/3'-nucleotidase: surE.
  AMP => Adenosine. AMP + H2O <=> Adenosine + Orthophosphate (R00183, EC 3.1.3.5). Catalysed by 5'/3'-nucleotidase: surE.
  Inosine <=> Hypoxanthine. Inosine + Orthophosphate <=> Hypoxanthine + alpha-D-Ribose 1-phosphate (R01863, EC 2.4.2.1). Catalysed by purine-nucleoside phosphorylase: PBN93_04015.
  Adenine <=> Deoxyadenosine. Deoxyadenosine + Orthophosphate <=> Adenine + 2-Deoxy-D-ribose 1-phosphate (R02557, EC 2.4.2.1). Catalysed by purine-nucleoside phosphorylase: PBN93_04015.
  Deoxyadenosine => dAMP. ATP + Deoxyadenosine <=> ADP + dAMP (R02089, EC 2.7.1.76). Catalysed by deoxyadenosine/deoxycytidine kinase: PBN93_09735.
  dAMP <=> Deoxyadenosine. dAMP + H2O <=> Deoxyadenosine + Orthophosphate (R02088, EC 3.1.3.5). Catalysed by 5'/3'-nucleotidase: surE.
  Deoxyinosine <=> Hypoxanthine. Deoxyinosine + Orthophosphate <=> Hypoxanthine + 2-Deoxy-D-ribose 1-phosphate (R02748, EC 2.4.2.1). Catalysed by purine-nucleoside phosphorylase: PBN93_04015.
  Adenosine <=> Adenine. Adenosine + Orthophosphate <=> Adenine + alpha-D-Ribose 1-phosphate (R01561, EC 2.4.2.1). Catalysed by purine-nucleoside phosphorylase: PBN93_04015.
  Xanthosine 5'-phosphate => Xanthosine. Xanthosine 5'-phosphate + H2O <=> Xanthosine + Orthophosphate (R02719, EC 3.1.3.5). Catalysed by 5'/3'-nucleotidase: surE.
  Xanthosine <=> Xanthine. Xanthosine + Orthophosphate <=> Xanthine + alpha-D-Ribose 1-phosphate (R02297, EC 2.4.2.1). Catalysed by purine-nucleoside phosphorylase: PBN93_04015.
  dGMP <=> Deoxyguanosine. dGMP + H2O <=> Deoxyguanosine + Orthophosphate (R01968, EC 3.1.3.5). Catalysed by 5'/3'-nucleotidase: surE.
  N6-Succino-2-amino-2'-deoxyadenylate => dZMP. N6-Succino-2-amino-2'-deoxyadenylate <=> dZMP + Fumarate (R12851, EC 4.3.2.2). Catalysed by adenylosuccinate lyase: purB.
  Deoxyguanosine <=> Guanine. Deoxyguanosine + Orthophosphate <=> Guanine + 2-Deoxy-D-ribose 1-phosphate (R01969, EC 2.4.2.1). Catalysed by purine-nucleoside phosphorylase: PBN93_04015.
  GTP => Guanosine 3'-diphosphate 5'-triphosphate. ATP + GTP <=> AMP + Guanosine 3'-diphosphate 5'-triphosphate (R00429, EC 2.7.6.5). Catalysed by GTP diphosphokinase / guanosine-3',5'-bis(diphosphate) 3'-diphosphatase: PBN93_01370.
  Guanosine 3',5'-bis(diphosphate) <=> GDP. Guanosine 3',5'-bis(diphosphate) + H2O <=> GDP + Diphosphate (R00336, EC 3.1.7.2). Catalysed by GTP diphosphokinase / guanosine-3',5'-bis(diphosphate) 3'-diphosphatase: PBN93_01370.
  3'-AMP => Adenosine. 3'-AMP + H2O <=> Adenosine + Orthophosphate (R01562, EC 3.1.3.6). Catalysed by 5'/3'-nucleotidase: surE.
  Guanosine 3'-phosphate => Guanosine. Guanosine 3'-phosphate + H2O <=> Guanosine + Orthophosphate (R02148, EC 3.1.3.6). Catalysed by 5'/3'-nucleotidase: surE.
  Sulfate => Adenylyl sulfate. ATP + Sulfate <=> Diphosphate + Adenylyl sulfate (R00529, EC 2.7.7.4). Catalysed by sulfate adenylyltransferase subunit 2: cysD (PBN93_09785).

[Modules complete in this genome]
  De novo purine biosynthesis, PRPP + glutamine => IMP (M00048)
  Adenine ribonucleotide biosynthesis, IMP => ADP,ATP (M00049)
